Glutathione metabolism in unclassified Christensenellaceae-Catabacteriaceae (metagenomic species pangenome msp_0751)
Subsystem of Gut microbiome atlas model msp_0751, a genome-scale metabolic model of unclassified Christensenellaceae-Catabacteriaceae (metagenomic species pangenome msp_0751). It holds 3 reactions.
The model file names no subsystems; reactions are grouped by the subsystem or pathway that their identifiers have in BiGG, VMH, KEGG or MetaCyc, so a group may be only a fragment of its pathway.

- NADP + Isocitrate → NADPH + CO2 + 2-Oxoglutarate in the cytosol. Isocitrate:NADP+ oxidoreductase (decarboxylating) (EC 1.1.1.42), no gene assigned.
- H2O + GSH ⇌ L-Glutamate + Cys-Gly in the cytosol. glutathione hydralase (periplasmic) (EC 2.3.2.2, 3.4.11.4), no gene assigned.
- H2O + Cys-Gly ⇌ Glycine + L-Cysteine in the cytosol. membrane alanyl aminopeptidase (EC 3.4.11.2, 3.4.11.1, 3.4.11.23, 3.4.13.3), no gene assigned.